2763644.3 (emmamglass/ProbioticsAndWomensHealth): Lysine degradation
Organism: Zhenpiania hominis
3 reactions and 3 genes.
The model file names no subsystems; reactions are grouped by the subsystem or pathway that their identifiers have in BiGG, VMH, KEGG or MetaCyc, so a group may be only a fragment of its pathway.
Gene identifiers with a prefix, such as rgn:RGna_09095, appear to be sequence matches in KEGG and can belong to other species.

1. 2,5-Diaminohexanoate:NAD+ oxidoreductase (deaminating) (rxn03204_c), EC 1.4.1.12
   2,5-Diaminohexanoate + H2O + NAD <=> 2-Amino-5-oxohexanoate + NADH + NH3 + H+  (cytosol)
   Genes: rgn:RGna_09095 or amij:EQM06_12600

2. 2,5-Diaminohexanoate:NADP+ oxidoreductase (deaminating) (rxn03205_c), EC 1.4.1.12
   H2O + NADP + 2,5-Diaminohexanoate <=> NADPH + NH3 + H+ + 2-Amino-5-oxohexanoate  (cytosol)
   Genes: rgn:RGna_09095 or amij:EQM06_12600

3. glutarate-semialdehyde:NAD+ oxidoreductase (rxn01729_c), EC 1.2.1.20
   5-Oxopentanoate + H2O + NAD <=> Glutarate + NADH + 2 H+  (cytosol)
   Genes: pnp:IJ22_14300